One subsystem of Path2Models BMID000000141930, a genome-scale metabolic model of Pyrenophora teres f. teres (strain 0-1): 5 reactions and 9 genes.
The model assigns no subsystems; reactions are grouped by the KEGG pathway of their KEGG reaction, so a group may be only a fragment of its pathway. Arrows are two-way because the pipeline did not curate directions.

reaction | equation | compartment | EC | gene rule | PMID
1D-myo-inositol-3-phosphate lyase (isomerizing) | beta-D-glucose 6-phosphate(2-) ⇌ 1D-myo-inositol 3-phosphate(2-) | intracellular | 5.5.1.4 | PTT_10671 | -
1D-myo-Inositol 3-phosphate phosphohydrolase | H2O + 1D-myo-inositol 3-phosphate(2-) ⇌ myo-inositol + phosphate | intracellular | 3.1.3.25 | PTT_10794 or PTT_15052 | -
myo-Inositol:NAD+ 2-oxidoreductase | H(+) + NADH(2-) + 2,4,6/3,5-pentahydroxycyclohexanone ⇌ myo-inositol + NAD(+) | intracellular | 1.1.1.18 | PTT_19222 | -
ATP:D-glucose 6-phosphotransferase | H(+) + beta-D-glucose 6-phosphate(2-) + ADP ⇌ ATP + D-glucopyranose | intracellular | 2.7.1.1, 2.7.1.2 | PTT_00408 or PTT_09776 or PTT_18777 | -
alpha-D-Glucose 1-phosphate 1,6-phosphomutase | beta-D-glucose 6-phosphate(2-) ⇌ alpha-D-glucose 1-phosphate(2-) | intracellular | 5.4.2.2, 5.4.2.5 | PTT_11185 or PTT_11268 | -

Genes: PTT_10671, PTT_10794, PTT_15052, PTT_19222, PTT_00408, PTT_09776, PTT_18777, PTT_11185, PTT_11268

Subsystem: Streptomycin biosynthesis